Terpenoid backbone biosynthesis in Lactobacillus kalixensis DSM 16043
Subsystem of AGORA2 Lactobacillus kalixensis DSM 16043, a genome-scale metabolic model of Lactobacillus kalixensis DSM 16043, version 2.01. It holds 5 reactions and 2 genes.
Reactions are grouped by the subsystem they have in other AGORA2 strains.

reaction | equation | compartment | EC | gene rule | PMID
1-deoxy-D-xylulose 5-phosphate synthase | Glyceraldehyde 3-phosphate + proton + Pyruvate → Carbon dioxide + 1-deoxy-D-xylulose 5-phosphate | cytoplasm | 4.1.3.37 | FC46_RS09025 | -
geranylgeranyltranstransferase | 2-trans,6-trans,10-trans-geranylgeranyl diphosphate(3-) + Isopentenyl diphosphate → all-trans-Pentaprenyl diphosphate + Diphosphate | cytoplasm | 2.5.1.81 | FC46_RS02705 | -
trans-pentaprenyltranstransferase | Isopentenyl diphosphate + all-trans-Pentaprenyl diphosphate → all-trans-Hexaprenyl diphosphate + Diphosphate | cytoplasm | 2.5.1.90 | FC46_RS02705 | -
trans-hexaprenyltranstransferase | all-trans-Hexaprenyl diphosphate + Isopentenyl diphosphate → all-trans-Heptaprenyl diphosphate + Diphosphate | cytoplasm | 2.5.1.30 | FC46_RS02705 and unknown gene | -
all-trans-Heptaprenyltransferase | all-trans-Heptaprenyl diphosphate + Isopentenyl diphosphate → all-trans-Octaprenyl diphosphate + Diphosphate | cytoplasm | 2.5.1.90 | - | -